Organism: Salvia bowleyana
Source: MapMan bin assignment (PLAZA 5.0)

NADPH-oxidase (6):
SalBow1G2234, SalBow7G2515, SalBow5G5646, SalBow1G2981, SalBow3G3980, SalBow5G4260

MapMan bin: Redox homeostasis > controlled reactive oxygen generation
Identifier: 10.1
Parent bin: Redox homeostasis
Child terms with annotated genes: Redox homeostasis > controlled reactive oxygen generation > NADPH-oxidase (Rboh) (6)
